Drug metabolism - other enzymes in unclassified Oscillospiraceae (metagenomic species pangenome msp_0615)
Subsystem of Gut microbiome atlas model msp_0615, a genome-scale metabolic model of unclassified Oscillospiraceae (metagenomic species pangenome msp_0615). It holds 13 reactions.
The model file names no subsystems; reactions are grouped by the subsystem or pathway that their identifiers have in BiGG, VMH, KEGG or MetaCyc, so a group may be only a fragment of its pathway.

1. 5'-deoxy-5-fluorocytidine aminohydrolase (rxn11749), EC 3.5.4.5
   NH3 + Doxifluridine → H2O + H+ + 5'-Deoxy-5-fluorocytidine  (cytosol)

2. 5,6-dihydro-5-fluorouracil:NADP+ 5-oxidoreductase (rxn11754), EC 1.3.1.2
   NADPH + H+ + 5-FU → NADP + 5-Fluorodihydrouracil  (cytosol)

3. 5,6-dihydro-5-fluorouracil amidohydrolase (rxn11755), EC 3.5.2.2
   H2O + 5-Fluorodihydrouracil → H+ + 2-Fluoro-3-ureidopropionic acid  (cytosol)

4. 5-fluorouridine:phosphate alpha-D-ribosyltransferase (rxn11757), EC 2.4.2.3
   Ribose 1-phosphate + 5-FU ⇌ Phosphate + H+ + 5-Fluorouridine  (cytosol)

5. ATP:5-fluorouridine 5'-phosphotransferase (rxn11760), EC 2.7.1.48
   ATP + 5-Fluorouridine ⇌ ADP + 5-Fluorouridine monophosphate  (cytosol)

6. 5-fluorouridine monophosphate:diphosphate (rxn11759), EC 2.4.2.10
   PRPP + 5-FU → PPi + 5-Fluorouridine monophosphate  (cytosol)

7. ATP:5-fluorodeoxyuridine 5'-phosphotransferase (rxn11761), EC 2.7.1.21
   ATP + Floxuridine → ADP + 5-Fluorodeoxyuridine monophosphate  (cytosol)

8. 6-mercaptopurin:oxygen oxidoreductase (rxn11763), EC 1.17.3.2
   2 H2O + 2 O2 + Mercaptopurine → 2 H2O2 + 6-Thiourate  (cytosol)

9. 6-thioinosine 5'-monophosphate:diphosphate (rxn11765), EC 2.4.2.8
   PRPP + Mercaptopurine ⇌ PPi + 6-Thioinosine 5'-monophosphate  (cytosol)

10. 6-thioinosine 5'-monophosphate:NAD+ oxidoreductase (rxn11768), EC 1.1.1.205
   H2O + NAD + 6-Thioinosine 5'-monophosphate ⇌ NADH + H+ + 6-Thioxanthine 5'-monophosphate  (cytosol)

11. 6-methylthiopurine 5'-monophosphate ribonucleotide:diphosphate (rxn11766), EC 2.4.2.8
   PRPP + 6-Methylmercaptopurine → PPi + 6-Methylthioinosine-5'-monophosphate  (cytosol)

12. 6-thioguanosine monophosphate:diphosphate (rxn11773), EC 2.4.2.8
   PRPP + Thioguanine ⇌ PPi + 6-Thioguanosine monophosphate  (cytosol)

13. 6-thioxanthine 5'-monophosphate:L-glutamine amido-ligase (rxn11772), EC 6.3.5.2
   PPi + AMP + L-Glutamate + H+ + 6-Thioguanosine monophosphate → H2O + ATP + L-Glutamine + 6-Thioxanthine 5'-monophosphate  (cytosol)